Pathway: FoxO signaling pathway - Oryzias melastigma (Indian medaka)
KEGG pathway oml04068
Organism: Oryzias melastigma (Indian medaka) (Eukaryotes > Animals > Fishes > other Teleostei)
Derived from the reference map by orthology, which does not show that the pathway is active here.
Class: Environmental Information Processing > Signal transduction

Interactions and regulation (reference wiring, genes placed by orthology):
* tgfb1a group (tgfb1a, tgfb5, tgfb3, 112157680 [TGFB3]) activates tgfbr1b/tgfbr2l/tgfbr2b.
* tgfbr1b/tgfbr2l/tgfbr2b activates smad3a.
* ADP activates stk11.
* stk11 activates prkaa1 group (prkaa1, prkab2, prkab1b, prkab1a, prkag1, prkag3b, prkag3a, 112155805 [PRKAA], 112147423 [PRKAG], 112151143 [PRKAG]) and foxo1a group (foxo1a, foxo6b, foxo3b, foxo4, 112142807 [FOXO1], 112144034 [FOXO6]) by phosphorylation.
* prkaa1 group activates foxo1a group by phosphorylation.
* AMP activates stk11.
* smad4a/112136593 [SMAD4]/112148176 [SMAD4] activates smad3a.
* mapk9 group (mapk9, mapk8b, mapk8a, mapk10) activates foxo1a group by phosphorylation.
* 112141949 [STK4] activates foxo1a group by phosphorylation.
* nlk1/nlk2 inhibits foxo1a group by phosphorylation.
* igf1/112158927 [IGF1] activates igf1ra/igf1rb.
* igf1ra/igf1rb activates irs2b group (irs2b, irs4b, si:ch211-284e13.4, si:ch73-335l21.1, 112160084 [IRS2]).
* irs2b group activates pik3cb group (pik3cb, pik3cd, pik3r3b, pik3r1, 112147412 [PIK3CA_B_D], 112150459 [PIK3CA_B_D], 112138447 [PIK3R1_2_3], 112147562 [PIK3R1_2_3], 112150308 [PIK3R1_2_3]).
* pik3cb group activates Phosphatidylinositol-3,4,5-trisphosphate.
* Phosphatidylinositol-3,4,5-trisphosphate activates pdpk1b.
* pdpk1b activates chuk/ikbkb/112162018 [IKBKA], akt2 group (akt2, akt1, akt3b, akt3a, 112140005 [AKT]) and sgk2b group (sgk2b, sgk1, sgk2a, sgk3, si:ch211-195b13.1) by phosphorylation.
* sgk2b group inhibits foxo1a group by phosphorylation.
* akt2 group activates chuk/ikbkb/112162018 [IKBKA] by phosphorylation.
* akt2 group inhibits foxo1a group by phosphorylation.
* chuk/ikbkb/112162018 [IKBKA] inhibits foxo1a group by phosphorylation.
* chuk/ikbkb/112162018 [IKBKA] inhibits ptenb/ptena.
* ptenb/ptena inhibits Phosphatidylinositol-3,4,5-trisphosphate by dephosphorylation.
* ins/112142690 [INS]/112153519 [INS] activates insra/insrb.
* insra/insrb activates irs2b group.
* setd7 inhibits foxo1a group by methylation.
* L-Glutamate activates grm1b/grm1a.
* grm1b/grm1a binds homer1b group (homer1b, homer2, 112144458 [HOMER], 112150603 [HOMER], 112163355 [HOMER]) and agap2/112145190 [AGAP2].
* homer1b group indirectly activates pik3cb group.
* agap2/112145190 [AGAP2] indirectly activates pik3cb group.
* 112137441 [IL6] indirectly activates stat3.
* stat3 activates foxo1a group.
* il10 indirectly activates stat3.
* csnk1e/112146573 [CSNK1E] activates foxo1a group by phosphorylation.
* mapk14b group (mapk14b, mapk12a, mapk14a, mapk13, mapk12b, mapk11, zgc:171775) activates foxo1a group by phosphorylation.
* 112145163 [CDK2] inhibits foxo1a group by phosphorylation.
* prmt1 activates foxo1a group by methylation.
* usp7 inhibits foxo1a group.
* foxo1a group induces expression of ccnb1 group (ccnb1, ccnp, ccnb2, ccnb3), ccnd1 group (ccnd1, ccndx, ccnd2a, 112154304 [CCND2]), ccng2/112148756 [CCNG2], cdkn2, cdkn2d, cdkn1a/112158072 [CDKN1A], cdkn1bb/cdkn1ba, plk1 group (plk1, plk2b, plk3, plk4), gadd45aa group (gadd45aa, gadd45ga, gadd45ba, gadd45gb.1, 112143441 [GADD45], 112152500 [GADD45]), cd40lg/112150637 [TNFSF6], 112162194 [BCL2L11], 112150384 [TNFSF10]/112151525 [TNFSF10], bcl6ab/bcl6aa, bnip4/zgc:73226, atg12, gabarapl2/gabarapa/zgc:92606, cat, sod2, atm, pck1/pck2, g6pc1a.2 group (g6pc1a.2, g6pc1a.1, g6pc3, 112155359 [G6PC]), 112136155 [IL7R], klf2b, s1pr1/s1pr4, rag1/rag2 and fbxo32/fbxo25.
* egf activates egfra/112151354 [EGFR].
* egfra/112151354 [EGFR] activates grb2b.
* grb2b activates sos2/112143420 [SOS].
* sos2/112143420 [SOS] activates hrasa/kras/zgc:55558.
* hrasa/kras/zgc:55558 activates braf/raf1a/araf.
* braf/raf1a/araf activates map2k1/map2k2a by phosphorylation.
* map2k1/map2k2a activates mapk1/mapk3 by phosphorylation.
* mapk1/mapk3 inhibits foxo1a group by phosphorylation.

Genes:
* pik3cb (112136442): phosphatidylinositol 4,5-bisphosphate 3-kinase catalytic subunit beta isoform [K00922; EC 2.7.1.153]
* 112147412: phosphatidylinositol 4,5-bisphosphate 3-kinase catalytic subunit alpha isoform [K00922; EC 2.7.1.153]
* 112150459: phosphatidylinositol 4,5-bisphosphate 3-kinase catalytic subunit alpha isoform [K00922; EC 2.7.1.153]
* pik3cd (112159170): phosphatidylinositol 4,5-bisphosphate 3-kinase catalytic subunit delta isoform isoform X3 [K00922; EC 2.7.1.153]
* g6pc1a.2 (112140444): glucose-6-phosphatase [K01084; EC 3.1.3.9]
* g6pc1a.1 (112140446): glucose-6-phosphatase a, catalytic subunit, tandem duplicate 1 [K01084; EC 3.1.3.9]
* g6pc3 (112154194): glucose-6-phosphatase 3 [K01084; EC 3.1.3.9]
* 112155359: glucose-6-phosphatase 2 [K01084; EC 3.1.3.9]
* ptenb (112141857): phosphatidylinositol 3,4,5-trisphosphate 3-phosphatase and dual-specificity protein phosphatase PTEN [K01110; EC 3.1.3.16, 3.1.3.48, 3.1.3.67]
* ptena (112162087): phosphatase and tensin homolog A isoform X1 [K01110; EC 3.1.3.16, 3.1.3.48, 3.1.3.67]
* pck1 (112145622): phosphoenolpyruvate carboxykinase, cytosolic [GTP] [K01596; EC 4.1.1.32]
* pck2 (112151237): phosphoenolpyruvate carboxykinase [GTP], mitochondrial isoform X1 [K01596; EC 4.1.1.32]
* 112145163: cyclin-dependent kinase 2 [K02206; EC 2.7.11.22]
* 112138447: phosphatidylinositol 3-kinase regulatory subunit alpha [K02649]
* 112147562: phosphatidylinositol 3-kinase regulatory subunit gamma [K02649]
* pik3r3b (112150193): phosphoinositide-3-kinase, regulatory subunit 3b (gamma) isoform X1 [K02649]
* 112150308: phosphatidylinositol 3-kinase regulatory subunit gamma isoform X1 [K02649]
* pik3r1 (112163049): phosphatidylinositol 3-kinase regulatory subunit alpha [K02649]
* hrasa (112151792): HRas proto-oncogene, GTPase a [K02833]
* 112143420: son of sevenless homolog 1 [K03099]
* sos2 (112148171): son of sevenless homolog 2 [K03099]
* cat (112151939): catalase [K03781; EC 1.11.1.6]
* skp2 (112163437): S-phase kinase-associated protein 2 [K03875]
* s1pr1 (112136743): sphingosine 1-phosphate receptor 1 [K04288]
* s1pr4 (112150625): sphingosine 1-phosphate receptor 4 [K04293]
* egf (112141457): epidermal growth factor [K04357]
* egfra (112147305): epidermal growth factor receptor [K04361; EC 2.7.10.1]
* 112151354: melanoma receptor tyrosine-protein kinase [K04361; EC 2.7.10.1]
* grb2b (112146681): growth factor receptor-bound protein 2b [K04364]
* braf (112154271): serine/threonine-protein kinase B-raf [K04365; EC 2.7.11.1]
* raf1a (112159520): raf-1 proto-oncogene, serine/threonine kinase a isoform X1 [K04366; EC 2.7.11.1]
* map2k1 (112152131): dual specificity mitogen-activated protein kinase kinase 1 [K04368; EC 2.7.12.2]
* map2k2a (112136869): dual specificity mitogen-activated protein kinase kinase 2a [K04369; EC 2.7.12.2]
* mapk1 (112136385): mitogen-activated protein kinase 1 [K04371; EC 2.7.11.24]
* mapk3 (112146278): mitogen-activated protein kinase 3 [K04371; EC 2.7.11.24]
* tgfbr2l (112155588): TGF-beta receptor type-2 [K04388; EC 2.7.11.30]
* tgfbr2b (112162680): TGF-beta receptor type-2 [K04388; EC 2.7.11.30]
* 112150637: tumor necrosis factor ligand superfamily member 6 isoform X1 [K04389]
* cd40lg (112153304): CD40 ligand [K04389]
* 112143441: growth arrest and DNA damage-inducible protein GADD45 beta [K04402]
* gadd45aa (112144424): growth arrest and DNA-damage-inducible, alpha, a [K04402]
* gadd45ga (112147941): growth arrest and DNA-damage-inducible, gamma a [K04402]
* gadd45ba (112150083): growth arrest and DNA-damage-inducible, beta a [K04402]
* gadd45gb.1 (112152499): growth arrest and DNA-damage-inducible, gamma b, tandem duplicate 1 [K04402]
* 112152500: growth arrest and DNA damage-inducible protein GADD45 gamma [K04402]
* 112141949: serine/threonine kinase 4 [K04411]
* mapk9 (112153234): mitogen-activated protein kinase 9 [K04440; EC 2.7.11.24]
* mapk8b (112154188): mitogen-activated protein kinase 8 isoform X1 [K04440; EC 2.7.11.24]
* mapk8a (112161471): mitogen-activated protein kinase 8 isoform X1 [K04440; EC 2.7.11.24]
* mapk10 (112163450): mitogen-activated protein kinase 10 isoform X2 [K04440; EC 2.7.11.24]
* mapk14b (112139315): mitogen-activated protein kinase 14B isoform X1 [K04441; EC 2.7.11.24]
* mapk12a (112152089): mitogen-activated protein kinase 12 isoform X1 [K04441; EC 2.7.11.24]
* zgc:171775 (112158679): STKc_p38 domain-containing protein [K04441; EC 2.7.11.24]
* mapk14a (112158855): mitogen-activated protein kinase 14A isoform X2 [K04441; EC 2.7.11.24]
* mapk13 (112159424): mitogen-activated protein kinase 13 [K04441; EC 2.7.11.24]
* mapk12b (112160268): mitogen-activated protein kinase 12b isoform X2 [K04441; EC 2.7.11.24]
* mapk11 (112160269): mitogen-activated protein kinase 11 isoform X1 [K04441; EC 2.7.11.24]
* 112140005: RAC-beta serine/threonine-protein kinase [K04456; EC 2.7.11.1]
* akt2 (112149157): RAC-beta serine/threonine-protein kinase [K04456; EC 2.7.11.1]
* akt1 (112154973): RAC-alpha serine/threonine-protein kinase [K04456; EC 2.7.11.1]
* akt3b (112157322): RAC-gamma serine/threonine-protein kinase [K04456; EC 2.7.11.1]
* akt3a (112161991): RAC-gamma serine/threonine-protein kinase isoform X1 [K04456; EC 2.7.11.1]
* chuk (112154264): inhibitor of nuclear factor kappa-B kinase subunit alpha [K04467; EC 2.7.11.10]
* 112162018: inhibitor of nuclear factor kappa-B kinase subunit alpha [K04467; EC 2.7.11.10]
* nlk1 (112139979): nemo-like kinase, type 1 [K04468; EC 2.7.11.24]
* nlk2 (112151065): serine/threonine-protein kinase NLK isoform X1 [K04468; EC 2.7.11.24]
* crebbpa (112137666): CREB-binding protein [K04498; EC 2.3.1.48]
* ep300b (112146043): histone acetyltransferase p300 isoform X1 [K04498; EC 2.3.1.48]
* crebbpb (112146808): CREB binding protein b isoform X1 [K04498; EC 2.3.1.48]
* ep300a (112153984): histone acetyltransferase p300 isoform X1 [K04498; EC 2.3.1.48]
* smad4a (112136177): mothers against decapentaplegic homolog 4a isoform X1 [K04501]
* 112136593: mothers against decapentaplegic homolog 4 [K04501]
* 112148176: mothers against decapentaplegic homolog 4 [K04501]
* ccnd1 (112141930): G1/S-specific cyclin-D1 [K04503]
* ins (112141334): insulin [K04526]
* 112142690: insulin [K04526]
* 112153519: insulin isoform X1 [K04526]
* insra (112147354): insulin receptor a [K04527; EC 2.7.10.1]
* insrb (112150803): insulin receptor b isoform X1 [K04527; EC 2.7.10.1]
* sod2 (112157965): superoxide dismutase [Mn], mitochondrial [K04564; EC 1.15.1.1]
* grm1b (112142945): metabotropic glutamate receptor 1b isoform X1 [K04603]
* grm1a (112157966): metabotropic glutamate receptor 1 isoform X1 [K04603]
* tgfbr1b (112139043): TGF-beta receptor type-1b [K04674; EC 2.7.11.30]
* cdkn2 (112157283): cyclin-dependent kinase 4 inhibitor B [K04685]
* stat3 (112146943): signal transducer and activator of transcription 3 isoform X1 [K04692]
* 112150384: tumor necrosis factor ligand superfamily member 10 [K04721]
* 112151525: tumor necrosis factor ligand superfamily member 10 [K04721]
* atm (112149326): serine-protein kinase ATM [K04728; EC 2.7.11.1]
* 112136155: interleukin-7 receptor subunit alpha isoform X2 [K05072]
* igf1ra (112152311): insulin-like growth factor 1a receptor isoform X2 [K05087; EC 2.7.10.1]
* igf1rb (112160640): LOW QUALITY PROTEIN: insulin-like growth factor 1 receptor [K05087; EC 2.7.10.1]
* 112137441: interleukin-6-like [K05405]
* il10 (112145307): interleukin-10 [K05443]
* igf1 (112157480): insulin-like growth factor 1 [K05459]
* 112158927: insulin-like growth factor 1 [K05459]
* ccnb1 (112163494): G2/mitotic-specific cyclin-B1 [K05868]
* pdpk1b (112154440): 3-phosphoinositide-dependent protein kinase 1 isoform X1 [K06276; EC 2.7.11.1]
* cdkn2d (112157563): cyclin-dependent kinase 4 inhibitor D [K06623]
* cdkn1bb (112151979): cyclin-dependent kinase inhibitor 1Bb [K06624]
* cdkn1ba (118598090): cyclin-dependent kinase inhibitor 1Ba [K06624]
* cdkn1a (112144588): cyclin-dependent kinase inhibitor 1 isoform X1 [K06625]
* 112158072: cyclin-dependent kinase inhibitor 1A [K06625]
* plk1 (112137374): serine/threonine-protein kinase PLK1 [K06631; EC 2.7.11.21]
* mdm2 (112154812): E3 ubiquitin-protein ligase Mdm2 [K06643; EC 2.3.2.27]
* irs2b (112155149): insulin receptor substrate 2 [K07187]
* irs4b (112156084): insulin receptor substrate 2-B [K07187]
* 112160084: insulin receptor substrate 2 [K07187]
* 112155675: solute carrier family 2, facilitated glucose transporter member 4 [K07191]
* 112155805: 5'-AMP-activated protein kinase catalytic subunit alpha-2 isoform X1 [K07198; EC 2.7.11.31]
* prkaa1 (112163281): 5'-AMP-activated protein kinase catalytic subunit alpha-1 [K07198; EC 2.7.11.31]
* prkab2 (112147743): 5'-AMP-activated protein kinase subunit beta-2 isoform X1 [K07199]
* prkab1b (112148912): 5'-AMP-activated protein kinase subunit beta-1b [K07199]
* prkab1a (112163318): 5'-AMP-activated protein kinase subunit beta-1a [K07199]
* prkag1 (112145399): 5'-AMP-activated protein kinase subunit gamma-1 isoform X1 [K07200]
* 112147423: 5'-AMP-activated protein kinase subunit gamma-1 isoform X1 [K07200]
* 112151143: 5'-AMP-activated protein kinase subunit gamma-1 isoform X3 [K07200]
* prkag3b (112155069): 5'-AMP-activated protein kinase subunit gamma-3b [K07200]
* prkag3a (112160004): 5'-AMP-activated protein kinase subunit gamma-1 isoform X1 [K07200]
* 112142807: forkhead box protein O1-A [K07201]
* foxo1a (112149680): forkhead box protein O1-A [K07201]
* ikbkb (112148770): inhibitor of nuclear factor kappa-B kinase subunit beta [K07209; EC 2.7.11.10]
* stk11 (112147794): serine/threonine-protein kinase STK11 [K07298; EC 2.7.11.1]
* zgc:55558 (112146394): GTPase HRas [K07827]
* kras (112152425): GTPase KRas isoform X1 [K07827]
* atg12 (112143222): ubiquitin-like protein ATG12 [K08336]
* zgc:92606 (112143733): gamma-aminobutyric acid receptor-associated protein-like 1 [K08341]
* gabarapl2 (112152173): gamma-aminobutyric acid receptor-associated protein-like 2 [K08341]
* gabarapa (112156204): GABA(A) receptor-associated protein a [K08341]
* araf (112137697): serine/threonine-protein kinase A-Raf [K08845; EC 2.7.11.1]
* plk2b (112148185): serine/threonine-protein kinase PLK2b [K08861; EC 2.7.11.21]
* plk3 (112147646): serine/threonine-protein kinase PLK3 [K08862; EC 2.7.11.21]
* plk4 (112149235): serine/threonine-protein kinase PLK4 [K08863; EC 2.7.11.21]
* 112146573: casein kinase I isoform X1 [K08960; EC 2.7.11.1]
* csnk1e (112154530): casein kinase I [K08960; EC 2.7.11.1]
* foxg1c (112141271): forkhead box protein G1c [K09385]
* foxg1a (112149317): forkhead box protein G1 [K09385]
* foxg1b (112161408): forkhead box protein G1b [K09385]
* foxo6b (112136562): forkhead box protein O6b [K09408]
* foxo3b (112158035): forkhead box protein O3B [K09408]
* ccng2 (112144140): cyclin G2 [K10146]
* 112148756: cyclin G2 [K10146]
* ccndx (112146031): cyclin Dx [K10151]
* ccnd2a (112152245): G1/S-specific cyclin-D2a [K10151]
* 112154304: G1/S-specific cyclin-D2 [K10151]
* fbxo32 (112143848): F-box only protein 32 [K10305]
* fbxo25 (112158486): F-box only protein 25 isoform X1 [K10305]
* rag1 (112152924): V(D)J recombination-activating protein 1 [K10628; EC 2.3.2.27]
* rag2 (112152699): recombination-activating protein 2 [K10988]
* sirt1 (112161794): NAD-dependent protein deacetylase sirtuin-1 [K11411; EC 2.3.1.286]
* setd7 (112137845): histone-lysine N-methyltransferase SETD7 isoform X1 [K11431; EC 2.1.1.364]
* prmt1 (112146013): protein arginine N-methyltransferase 1 isoform X1 [K11434; EC 2.1.1.319]
* usp7 (112146085): ubiquitin carboxyl-terminal hydrolase 7 isoform X1 [K11838; EC 3.4.19.12]
* foxo4 (112153119): forkhead box protein O6 [K12358]
* sgk2b (112143993): serine/threonine-protein kinase Sgk2b [K13302; EC 2.7.11.1]
* sgk1 (112157984): serine/threonine-protein kinase Sgk1 isoform X1 [K13302; EC 2.7.11.1]
* si:ch211-195b13.1 (112161612): STKc_SGK domain-containing protein [K13302; EC 2.7.11.1]
* sgk2a (112159746): serine/threonine-protein kinase Sgk2 [K13303; EC 2.7.11.1]
* sgk3 (112151187): serine/threonine-protein kinase Sgk3 [K13304; EC 2.7.11.1]
* tgfb1a (112149754): transforming growth factor, beta 1a [K13375]
* tgfb5 (112152993): transforming growth factor beta-2 proprotein [K13376]
* 112157680: transforming growth factor beta-3 [K13377]
* tgfb3 (112162206): transforming growth factor beta-3 proprotein [K13377]
* 112144458: homer protein homolog 3 isoform X1 [K15010]
* homer1b (112148105): homer protein homolog 1b isoform X1 [K15010]
* 112150603: homer protein homolog 3 isoform X1 [K15010]
* homer2 (112160841): homer protein homolog 2 isoform X1 [K15010]
* 112163355: homer protein homolog 1 [K15010]
* bnip4 (112161781): BCL2 interacting protein 4 [K15464]
* zgc:73226 (112163225): BCL2\/adenovirus E1B 19 kDa protein-interacting protein 3 [K15464]
* bcl6ab (112144420): BCL6A transcription repressor b [K15618]
* bcl6aa (112150663): BCL6A transcription repressor a isoform X1 [K15618]
* si:ch211-284e13.4 (112142839): insulin receptor substrate 1-B [K16172]
* si:ch73-335l21.1 (112155960): insulin receptor substrate 1-B [K16172]
* 112162194: Bcl-2-like protein 11 [K16341]
* klf2b (112147826): Krueppel-like factor 2b [K17845]
* 112144034: forkhead box protein O3 [K17847]
* 112145190: arf-GAP with GTPase, ANK repeat and PH domain-containing protein 1 isoform X1 [K17848]
* agap2 (112159479): arf-GAP with GTPase, ANK repeat and PH domain-containing protein 2 isoform X1 [K17848]
* ccnp (112149155): cyclin N-terminal domain-containing protein 2 [K21770]
* ccnb2 (112161035): G2/mitotic-specific cyclin-B2 isoform X1 [K21770]
* ccnb3 (112141541): G2/mitotic-specific cyclin-B3 [K21771]
* smad3a (112160873): mothers against decapentaplegic homolog 3a [K23605]
